# Cysteine and methionine metabolism - Labilibaculum antarcticum
KEGG pathway mbas00270
Organism: Labilibaculum antarcticum (Prokaryotes > Bacteria > Bacteroidota > Labilibaculum)
Projected from a reference pathway through KEGG orthologs, so not all of it need apply to this organism.
Class: Metabolism > Amino acid metabolism

Cysteine biosynthesis, serine => cysteine (module M00021, complete in this genome)
Step 1: L-Serine <=> O-Acetyl-L-serine. L-Serine + Acetyl-CoA <=> O-Acetyl-L-serine + CoA (R00586, EC 2.3.1.30). Catalysed by serine O-acetyltransferase: ALGA_4020, ALGA_4344.
Step 2: O-Acetyl-L-serine + Hydrogen sulfide => L-Cysteine. O-Acetyl-L-serine + Hydrogen sulfide <=> L-Cysteine + Acetate (R00897, EC 2.5.1.47). Catalysed by cysteine synthase: ALGA_4021.

Methionine biosynthesis, aspartate => homoserine => methionine (module M00017, partly present)
Step 1: L-Aspartate => 4-Phospho-L-aspartate. ATP + L-Aspartate <=> ADP + 4-Phospho-L-aspartate (R00480, EC 2.7.2.4). Catalysed by aspartate kinase: ALGA_2309, ALGA_3421; bifunctional aspartokinase / homoserine dehydrogenase 1: ALGA_0384.
Step 2: 4-Phospho-L-aspartate => L-Aspartate 4-semialdehyde. L-Aspartate 4-semialdehyde + Orthophosphate + NADP+ <=> 4-Phospho-L-aspartate + NADPH + H+ (R02291, EC 1.2.1.11). Catalysed by aspartate-semialdehyde dehydrogenase: ALGA_1434.
Step 3: L-Aspartate 4-semialdehyde <=> L-Homoserine. L-Homoserine + NAD+ <=> L-Aspartate 4-semialdehyde + NADH + H+ (R01773, EC 1.1.1.3). Catalysed by homoserine dehydrogenase: ALGA_2312; bifunctional aspartokinase / homoserine dehydrogenase 1: ALGA_0384. Alternatively: L-Homoserine + NADP+ <=> L-Aspartate 4-semialdehyde + NADPH + H+ (R01775, EC 1.1.1.3). Catalysed by homoserine dehydrogenase: ALGA_2312; bifunctional aspartokinase / homoserine dehydrogenase 1: ALGA_0384.
Step 4: L-Homoserine <=> O-Succinyl-L-homoserine. Succinyl-CoA + L-Homoserine <=> CoA + O-Succinyl-L-homoserine (R01777, EC 2.3.1.46). Catalysed by homoserine O-acetyltransferase/O-succinyltransferase: ALGA_2311.
Step 5: O-Succinyl-L-homoserine => L-Cystathionine. Reaction R03260. No gene is listed for this step.
Step 6: From the product of step 3: L-Homoserine => O-Phospho-L-homoserine. ATP + L-Homoserine <=> ADP + O-Phospho-L-homoserine (R01771, EC 2.7.1.39). Catalysed by homoserine kinase: ALGA_0383.
Step 7: O-Phospho-L-homoserine => L-Cystathionine. Reaction R13363. No gene is listed for this step.
Step 8: L-Cystathionine => L-Homocysteine. L-Cystathionine + H2O <=> L-Homocysteine + Ammonia + Pyruvate (R01286, EC 4.4.1.13). Catalysed by cysteine-S-conjugate beta-lyase: ALGA_2393.
Step 9: L-Homocysteine => L-Methionine. 5-Methyltetrahydrofolate + L-Homocysteine <=> Tetrahydrofolate + L-Methionine (R00946, EC 2.1.1.13). Catalysed by 5-methyltetrahydrofolate--homocysteine methyltransferase: ALGA_2313.

Cysteine biosynthesis, methionine => cysteine (module M00609, partly present)
Step 1: L-Methionine => S-Adenosyl-L-methionine. Orthophosphate + Diphosphate + S-Adenosyl-L-methionine <=> ATP + L-Methionine + H2O (R00177, EC 2.5.1.6). Catalysed by S-adenosylmethionine synthetase: ALGA_1886.
Step 2: S-Adenosyl-L-methionine => S-Adenosyl-L-homocysteine. Reaction R10404. No gene is listed for this step.
Step 3: S-Adenosyl-L-homocysteine => S-Ribosyl-L-homocysteine. S-Adenosyl-L-homocysteine + H2O <=> S-Ribosyl-L-homocysteine + Adenine (R00194, EC 3.2.2.9). Catalysed by adenosylhomocysteine nucleosidase: ALGA_3797.
Step 4: S-Ribosyl-L-homocysteine => L-Homocysteine. S-Ribosyl-L-homocysteine <=> (S)-4,5-Dihydroxypentane-2,3-dione + L-Homocysteine (R01291, EC 4.4.1.21). Catalysed by S-ribosylhomocysteine lyase: ALGA_3796.
Step 5: L-Homocysteine => L-Cystathionine. Reaction R10305. No gene is listed for this step.
Step 6: L-Cystathionine <=> L-Cysteine. Reaction R01001. No gene is listed for this step.

Further reactions
* S-Adenosyl-L-methionine => S-Adenosylmethioninamine. S-Adenosyl-L-methionine + H+ <=> S-Adenosylmethioninamine + CO2 (R00178, EC 4.1.1.50). Catalysed by S-adenosylmethionine decarboxylase: ALGA_2009.
* S-Adenosylmethioninamine => 5'-Methylthioadenosine. S-Adenosylmethioninamine + Putrescine <=> 5'-Methylthioadenosine + Spermidine (R01920, EC 2.5.1.16). Catalysed by spermidine synthase: ALGA_2008.
* 5'-Methylthioadenosine => 5-Methylthio-D-ribose. 5'-Methylthioadenosine + H2O <=> Adenine + 5-Methylthio-D-ribose (R01401, EC 3.2.2.9). Catalysed by adenosylhomocysteine nucleosidase: ALGA_3797.
* Methanethiol => L-Methionine. O-Acetyl-L-homoserine + Methanethiol <=> L-Methionine + Acetate (R00651, EC 2.5.1.49). Catalysed by O-acetylhomoserine (thiol)-lyase: ALGA_2310.
* L-Homoserine => O-Acetyl-L-homoserine. Acetyl-CoA + L-Homoserine <=> CoA + O-Acetyl-L-homoserine (R01776, EC 2.3.1.31). Catalysed by homoserine O-acetyltransferase/O-succinyltransferase: ALGA_2311.
* O-Acetyl-L-homoserine => L-Homocysteine. O-Acetyl-L-homoserine + Hydrogen sulfide <=> L-Homocysteine + Acetate (R01287, EC 2.5.1.49). Catalysed by O-acetylhomoserine (thiol)-lyase: ALGA_2310.
* O-Acetyl-L-homoserine => L-Homocysteine. O-Acetyl-L-homoserine + Thiosulfate + Thioredoxin + H+ <=> L-Homocysteine + Sulfite + Thioredoxin disulfide + Acetate (R02026). Catalysed by O-acetylhomoserine (thiol)-lyase: ALGA_2310.
* 2-Oxobutanoate <=> (S)-2-Aminobutanoate. (S)-2-Aminobutanoate + 2-Oxoglutarate <=> 2-Oxobutanoate + L-Glutamate (R10991, EC 2.6.1.42). Catalysed by branched-chain amino acid aminotransferase: ALGA_1700, ALGA_2887.
* (S)-2-Aminobutanoate => gamma-L-Glutamyl-L-2-aminobutyrate. ATP + L-Glutamate + (S)-2-Aminobutanoate <=> ADP + Orthophosphate + gamma-L-Glutamyl-L-2-aminobutyrate (R10993, EC 6.3.2.2). Catalysed by glutamate---cysteine ligase: ALGA_4225.
* L-Cysteine <=> Pyruvate. L-Cysteine + H2O <=> Hydrogen sulfide + Pyruvate + Ammonia (R00782, EC 4.4.1.13). Catalysed by cysteine-S-conjugate beta-lyase: ALGA_2393.
* 3-Sulfino-L-alanine => 3-Sulfinylpyruvate. 3-Sulfino-L-alanine + 2-Oxoglutarate <=> 3-Sulfinylpyruvate + L-Glutamate (R02619, EC 2.6.1.1). Catalysed by aspartate aminotransferase: ALGA_0365, ALGA_2078.
* Mercaptopyruvate => 3-Mercaptolactate. 3-Mercaptolactate + NAD+ <=> Mercaptopyruvate + NADH + H+ (R03104, EC 1.1.1.27). Catalysed by L-lactate dehydrogenase: ALGA_0746.
* Mercaptopyruvate => Pyruvate. Mercaptopyruvate + Thioredoxin <=> Hydrogen sulfide + Pyruvate + Thioredoxin disulfide (R03105, EC 2.8.1.2). Catalysed by thiosulfate/3-mercaptopyruvate sulfurtransferase: ALGA_2868.
* L-Cysteine <=> Mercaptopyruvate. L-Cysteine + 2-Oxoglutarate <=> Mercaptopyruvate + Glutamate (R00896, EC 2.6.1.1). Catalysed by aspartate aminotransferase: ALGA_0365, ALGA_2078.
* L-Cysteate <=> 3-Sulfopyruvate. L-Cysteate + 2-Oxoglutarate <=> 3-Sulfopyruvate + L-Glutamate (R02433, EC 2.6.1.1). Catalysed by aspartate aminotransferase: ALGA_0365, ALGA_2078.
* L-Cysteine <=> D-Cysteine (R00903, EC 5.1.1.10). Catalysed by amino-acid racemase: ALGA_3537.
* L-Cystine => Thiocysteine. L-Cystine + H2O <=> Pyruvate + Ammonia + Thiocysteine (R02408, EC 4.4.1.13). Catalysed by cysteine-S-conjugate beta-lyase: ALGA_2393.
* L-Serine => Dehydroalanine. L-Serine <=> Dehydroalanine + H2O (R00590, EC 4.3.1.17). Catalysed by L-serine dehydratase: ALGA_2422.
* O-Phospho-L-serine <=> 3-Phosphonooxypyruvate. O-Phospho-L-serine + 2-Oxoglutarate <=> 3-Phosphonooxypyruvate + L-Glutamate (R04173, EC 2.6.1.52). Catalysed by phosphoserine aminotransferase: ALGA_3109.
* 3-Phosphonooxypyruvate <=> 3-Phospho-D-glycerate. 3-Phospho-D-glycerate + NAD+ <=> 3-Phosphonooxypyruvate + NADH + H+ (R01513, EC 1.1.1.95). Catalysed by D-3-phosphoglycerate dehydrogenase / 2-oxoglutarate reductase: ALGA_2317, ALGA_3110.
* O-Phospho-L-serine => L-Cysteine. O-Phospho-L-serine + Hydrogen sulfide <=> L-Cysteine + Orthophosphate (R07274, EC 2.5.1.47). Catalysed by cysteine synthase: ALGA_4021.
* (2R)-3-Sulfolactate <=> 3-Sulfopyruvate. (2R)-3-Sulfolactate + NAD+ <=> 3-Sulfopyruvate + NADH + H+ (R07136, EC 1.1.1.37). Catalysed by malate dehydrogenase: ALGA_2100.

Modules complete in this genome
* Cysteine biosynthesis, serine => cysteine (M00021)
